Organism: Thamnocephalis sphaerospora. Proteins placed by automatic annotation (unreviewed entries).

Sub-pathway: NAD(+) from deamido-NAD(+) (L-Gln route)
Step 1 of 1: NAD(+) synthase (glutamine-hydrolyzing) (EC 6.3.5.1). Genes: THASP1DRAFT_35345 (A0A4P9XIA2)
  deamido-NAD(+) + L-glutamine + ATP + H2O = L-glutamate + AMP + diphosphate + NAD(+) + H(+) [RHEA:24384]

Sub-pathway: nicotinamide D-ribonucleotide from 5-phospho-alpha-D-ribose 1-diphosphate and nicotinamide
Step 1 of 1: nicotinamide phosphoribosyltransferase (EC 2.4.2.12). Genes: THASP1DRAFT_33559 (A0A4P9XHG6)
  beta-nicotinamide D-ribonucleotide + diphosphate = 5-phospho-alpha-D-ribose 1-diphosphate + nicotinamide + H(+) [RHEA:16149]

Sub-pathway: quinolinate from L-kynurenine
Step 2 of 3: kynureninase (EC 3.7.1.3). Genes: BNA5 (THASP1DRAFT_29712, A0A4P9XQZ4)
  3-hydroxy-L-kynurenine + H2O = 3-hydroxyanthranilate + L-alanine + H(+) [RHEA:25143]
  L-kynurenine + H2O = anthranilate + L-alanine + H(+) [RHEA:16813]

Sub-pathway: nicotinate D-ribonucleotide from quinolinate
Step 1 of 1: nicotinate-nucleotide diphosphorylase (carboxylating) (EC 2.4.2.19). Genes: THASP1DRAFT_13579 (A0A4P9XUM2)
  nicotinate beta-D-ribonucleotide + CO2 + diphosphate = quinolinate + 5-phospho-alpha-D-ribose 1-diphosphate + 2 H(+) [RHEA:12733]

Pathway: NAD(+) biosynthesis (cofactor biosynthesis) in Thamnocephalis sphaerospora.
